Tyrosine metabolism in Fuerstia marisgermanicae NH11
Subsystem of EMBL GEMs Fuerstia marisgermanicae NH11, a genome-scale metabolic model of Fuerstia marisgermanicae NH11. It holds 3 reactions and 2 genes.
The model file names no subsystems; reactions are grouped by the subsystem or pathway that their identifiers have in BiGG, VMH, KEGG or MetaCyc, so a group may be only a fragment of its pathway.

- H2O + Nicotinamide adenine dinucleotide + 2-Hydroxy-5-carboxymethylmuconate-Semialdehyde → 2 H+ + Nicotinamide adenine dinucleotide - reduced + 5-Carboxymethyl-2-hydroxymuconate in the cytosol. 4 carboxy 2 hydroxymuconate 6 semialdehyde dehydrogenase (EC 1.2.1.60), no gene assigned.
- 2-Hydroxyhepta-2-4-dienedioate ⇌ 2-Oxohept-3-ene-1,7-dioate in the cytosol. 2-hydroxyhepta-2,4-diene-1,7-dioate isomerase, encoded by WP_077022334.1.
- H2O + 2-Oxohept-3-ene-1,7-dioate → 2,4-Dihydroxyhept-2-enedioate in the cytosol. 2-oxo-hept-3-ene-1,7-dioate hydratase (EC 4.2.1.-), encoded by WP_077024835.1.